Starch and sucrose metabolism in Zhenhengia yiwuensis
Subsystem of 2763666.3 (emmamglass/ProbioticsAndWomensHealth), a genome-scale metabolic model of Zhenhengia yiwuensis. It holds 13 reactions and 23 genes.
The model file names no subsystems; reactions are grouped by the subsystem or pathway that their identifiers have in BiGG, VMH, KEGG or MetaCyc, so a group may be only a fragment of its pathway.
Gene identifiers with a prefix, such as cew:EKH84_06985, appear to be sequence matches in KEGG and can belong to other species.

reaction | equation | compartment | EC | gene rule | PMID
maltose glucohydrolase | Maltose + H2O <=> 2 ALPHA-D-GLUCOSE | cytosol | 3.2.1.20 | cew:EKH84_06985 or bcac:CGC64_02485 or tsg:HLK68_07875 or pgs:CPT03_06780 | -
R06088 | H2O + Sucrose <=> FRUCTOSE + ALPHA-D-GLUCOSE | cytosol | 3.2.1.20, 3.2.1.26, 3.2.1.48 | cew:EKH84_06985 or bcac:CGC64_02485 or tsg:HLK68_07875 or cew:EKH84_03130 or pgs:CPT03_06780 | -
Hexokinase | ATP + FRUCTOSE <=> ADP + H+ + 6-O-phosphonato-beta-D-fructofuranose | cytosol | 2.7.1.1, 2.7.1.4 | cdc:CD196_1726 or cale:FDN13_08350 | -
1,4-alpha-D-Glucan:orthophosphate alpha-D-glucosyltransferase | Amylose + Glucose-1-phosphate <=> Starch + Phosphate | cytosol | 2.4.1.1 | let:O77CONTIG1_04657 or cpf:CPF_2646 or cts:Ctha_0907 or cew:EKH84_00580 | -
D-Glucoside glucohydrolase | D-Glucoside + H2O <=> ROH + D-Glucose | cytosol | 3.2.1.21 | pjd:Pjdr2_1175 or noa:BKM31_32915 or now:GBF35_11770 | -
Cellobiose Glucohydrolase | CELB + H2O <=> 2 beta-D-Glucose | cytosol | 3.2.1.21 | pjd:Pjdr2_1175 or noa:BKM31_32915 or now:GBF35_11770 | -
Cellobiose:Phosphate Alpha-D-Glucosyltransferase | Glucose-1-phosphate + beta-D-Glucose => beta-Cellobiose + Phosphate | cytosol | 2.4.1.20 | fsa:C5Q98_07210 | -
beta-D-Glucose 1-phosphate 1,6-phosphomutase | beta-D-Glucose 1-phosphate <=> beta-D-Glucose 6-phosphate | cytosol | 5.4.2.6 | aarg:Aargi30884_05980 | -
Protein-N(pai)-phosphohistidine:sugar N(pai)-phosphotransferase | Maltose + Protein N-pros-phosphohistidine <=> maltose-6-phosphate + Protein histidine | cytosol | 2.7.1.69 | cew:EKH84_06990 or avt:NCTC3438_01511 | -
R06212 | Sucrose + Protein N-pros-phosphohistidine <=> 6-Phosphosucrose + Protein histidine | cytosol | 2.7.1.69 | rum:CK1_30570 or thx:Thet_0208 or psky:A6B44_09460 | -
Beta-Fructofuranosidase | 6-Phosphosucrose + H2O <=> D-glucose-6-phosphate + D-Fructose | cytosol | 3.2.1.26 | cew:EKH84_03130 | -
rxn11965 | TRHL + Protein N-pros-phosphohistidine <=> Trehalose 6-phosphate + Protein histidine | cytosol | 2.7.1.69 | avt:NCTC3438_01511 | -
Adenosine Diphosphate Glucose Pyrophosphorylase | ATP + Glucose-1-phosphate => ADPglucose + PPi | cytosol | 2.7.7.27 | cle:Clole_1097 or cle:Clole_1098 | -